L-kynurenine degradation in Coprinopsis cinerea okayama7#130

Class: Amino-acid degradation. Proteins placed by automatic annotation (unreviewed entries).

Sub-pathway: L-alanine and anthranilate from L-kynurenine
Step 1 of 1: kynureninase (EC 3.7.1.3). Genes: BNA5 (CC1G_11928, A8NFR6)
  3-hydroxy-L-kynurenine + H2O = 3-hydroxyanthranilate + L-alanine + H(+) [RHEA:25143]
  L-kynurenine + H2O = anthranilate + L-alanine + H(+) [RHEA:16813]
